Organism: Brassica napus
Source: MapMan bin assignment (PLAZA 5.0)

Regulatory component DCP1 (6):
A08p35250, C08p50040, A09p65940, C08p03610, C05p06510, A06p05390

Hydrolase component DCP2 (14):
A02p02030, A04p13320, A04p13340, A04p13360, A04p13380, A04p13390, A04p13410, A10p24700, C02p06240, C03p07100, C04p47100, C04p47110, C04p47130, C09p63530

Regulatory component DCP5 (4):
A08p27140, C03p72720, C07p18880, A07p12690

Scaffold component VCS (4):
A05p36320, C05p54620, A05p36310, C05p54680

MapMan bin: RNA processing > RNA surveillance > mRNA deadenylation-dependent decay > mRNA decapping complex
Identifier: 16.4.2.2
Parent bin: RNA processing > RNA surveillance > mRNA deadenylation-dependent decay
Child terms with annotated genes: RNA processing > RNA surveillance > mRNA deadenylation-dependent decay > mRNA decapping complex > regulatory component DCP1 (6); RNA processing > RNA surveillance > mRNA deadenylation-dependent decay > mRNA decapping complex > hydrolase component DCP2 (14); RNA processing > RNA surveillance > mRNA deadenylation-dependent decay > mRNA decapping complex > regulatory component DCP5 (4); RNA processing > RNA surveillance > mRNA deadenylation-dependent decay > mRNA decapping complex > scaffold component VCS (4)
